Organism: Massilia glaciei. Proteins placed by automatic annotation (unreviewed entries).

Sub-pathway: L-leucine from 3-methyl-2-oxobutanoate
Step 1 of 4: 2-isopropylmalate synthase (EC 2.3.3.13). Genes: leuA (C7C56_012405, A0A2U2HLI2), leuA (C7C56_007025, A0A2U2HPG9)
  3-methyl-2-oxobutanoate + acetyl-CoA + H2O = (2S)-2-isopropylmalate + CoA + H(+) [RHEA:21524]
Step 2 of 4: 3-isopropylmalate dehydratase (EC 4.2.1.33). Genes: leuD (C7C56_012825, A0A2U2HKA5), leuC (C7C56_012835, A0A2U2HKH8)
  (2R,3S)-3-isopropylmalate = (2S)-2-isopropylmalate [RHEA:32287]
Step 3 of 4: 3-isopropylmalate dehydrogenase (EC 1.1.1.85). Genes: leuB (C7C56_012820, A0A2U2HKJ4)
  (2R,3S)-3-isopropylmalate + NAD(+) = 4-methyl-2-oxopentanoate + CO2 + NADH [RHEA:32271]

Pathway: L-leucine biosynthesis (amino-acid biosynthesis) in Massilia glaciei.
